AMP biosynthesis via de novo pathway in Celerinatantimonas diazotrophica

Class: Purine metabolism. Proteins placed by automatic annotation (unreviewed entries).

Sub-pathway: AMP from IMP
Step 1 of 2: adenylosuccinate synthase (EC 6.3.4.4). Genes: purA (EV690_1658, A0A4R1K1T1)
  IMP + L-aspartate + GTP = N(6)-(1,2-dicarboxyethyl)-AMP + GDP + phosphate + 2 H(+) [RHEA:15753]
Step 2 of 2: adenylosuccinate lyase (EC 4.3.2.2). Genes: EV690_3457 (A0A4R1J7N9)
  (2S)-2-[5-amino-1-(5-phospho-beta-D-ribosyl)imidazole-4-carboxamido]succinate = 5-amino-1-(5-phospho-beta-D-ribosyl)imidazole-4-carboxamide + fumarate [RHEA:23920]
  N(6)-(1,2-dicarboxyethyl)-AMP = fumarate + AMP [RHEA:16853]
